Oxidative phosphorylation in Ploceus nigricollis

Class: Energy metabolism. Proteins placed by automatic annotation (unreviewed entries).

Other members. Genes: Cox5a (PLONIG_R07186, A0A7L0Y555), Cox6a1 (PLONIG_R09707, A0A7L0Y7V2), Cox7c (PLONIG_R01423, A0A7L0Y853), Cox7b (PLONIG_R09181, A0A7L0Y875), Cox4i1 (PLONIG_R11870, A0A7L0YEY8)
